Pyruvate oxidation in Haloquadratum walsbyi C23 DSM 16854 C23

Genome GCF_000237865.1 (Euryarchaeota); 3 of 10 orthologous groups present.

- PorA, Pyruvate:ferredoxin oxidoreductase or related 2-oxoacid:ferredoxin oxidoreductase, alpha subunit (COG0674; EC 1.2.7.1): HQRW_RS02975 (WP_011570816.1, 598 aa), HQRW_RS12935 (WP_014556945.1, 632 aa)
  2 oxidized [2Fe-2S]-[ferredoxin] + pyruvate + CoA = 2 reduced [2Fe-2S]-[ferredoxin] + acetyl-CoA + CO2 + H(+)
- PorB, Pyruvate:ferredoxin oxidoreductase or related 2-oxoacid:ferredoxin oxidoreductase, beta subunit (COG1013; EC 1.2.7.1): HQRW_RS02970 (WP_014555407.1, 287 aa), HQRW_RS12930 (WP_011572550.1, 312 aa)
  2 oxidized [2Fe-2S]-[ferredoxin] + pyruvate + CoA = 2 reduced [2Fe-2S]-[ferredoxin] + acetyl-CoA + CO2 + H(+)
- PorG, Pyruvate:ferredoxin oxidoreductase or related 2-oxoacid:ferredoxin oxidoreductase, gamma subunit (COG1014; EC 1.2.7.1): HQRW_RS02975 (WP_011570816.1, 598 aa), HQRW_RS12935 (WP_014556945.1, 632 aa)
  2 oxidized [2Fe-2S]-[ferredoxin] + pyruvate + CoA = 2 reduced [2Fe-2S]-[ferredoxin] + acetyl-CoA + CO2 + H(+)
Not found in this genome: AcoB (COG0022), AceF (COG0508), AcoA (COG1071), PorD (COG1144), PflD (COG1882), AceE (COG2609), PDC1 (COG3961)
